One subsystem of EMBL GEMs Spirochaeta thermophila DSM 6578, a genome-scale metabolic model of Spirochaeta thermophila DSM 6578: 101 reactions and 31 genes.
The model file names no subsystems; reactions are grouped by the subsystem or pathway that their identifiers have in BiGG, VMH, KEGG or MetaCyc, so a group may be only a fragment of its pathway.

1. 3-oxoacyl-[acyl-carrier-protein] reductase (n-C4:0), EC 1.1.1.100
   Acetoacetyl-ACP + H+ + Nicotinamide adenine dinucleotide phosphate - reduced <-> (3R)-3-Hydroxyacyl-[acyl-carrier protein] + Nicotinamide adenine dinucleotide phosphate  (cytosol)
   Genes: WP_014624070.1 or WP_014624098.1 or WP_014624132.1 or WP_014624259.1 or WP_014625137.1 or WP_014625338.1

2. 3-hydroxyacyl-[acyl-carrier-protein] dehydratase (n-C4:0), EC 4.2.1.58
   (3R)-3-Hydroxyacyl-[acyl-carrier protein] -> But-2-enoyl-[acyl-carrier protein] + H2O  (cytosol)
   Genes: WP_014624922.1

3. Enoyl-[acyl-carrier-protein] reductase (NADH) (n-C4:0), EC 2.3.1.-
   But-2-enoyl-[acyl-carrier protein] + H+ + Nicotinamide adenine dinucleotide - reduced -> Butyryl-ACP (n-C4:0ACP) + Nicotinamide adenine dinucleotide  (cytosol)

4. 3-oxoacyl-[acyl-carrier-protein] synthase (n-C6:0), EC 2.3.1.86
   Butyryl-ACP (n-C4:0ACP) + H+ + Malonyl-[acyl-carrier protein] -> 3-Oxohexanoyl-[acyl-carrier protein] + Acyl carrier protein + CO2  (cytosol)
   Genes: WP_014623764.1 or WP_014625761.1

5. 3-oxoacyl-[acyl-carrier-protein] reductase (n-C6:0), EC 2.3.1.86
   3-Oxohexanoyl-[acyl-carrier protein] + H+ + Nicotinamide adenine dinucleotide phosphate - reduced <-> (R)-3-Hydroxyhexanoyl-[acyl-carrier protein] + Nicotinamide adenine dinucleotide phosphate  (cytosol)
   Genes: WP_014624070.1 or WP_014624098.1 or WP_014624132.1 or WP_014624259.1 or WP_014625137.1 or WP_014625338.1

6. 3-hydroxyacyl-[acyl-carrier-protein] dehydratase (n-C6:0), EC 4.2.1.59
   (R)-3-Hydroxyhexanoyl-[acyl-carrier protein] -> H2O + Trans-Hex-2-enoyl-[acyl-carrier protein]  (cytosol)
   Genes: WP_014624922.1

7. Enoyl-[acyl-carrier-protein] reductase (NADH) (n-C6:0), EC 2.3.1.-
   H+ + Nicotinamide adenine dinucleotide - reduced + Trans-Hex-2-enoyl-[acyl-carrier protein] -> Hexanoyl-ACP (n-C6:0ACP) + Nicotinamide adenine dinucleotide  (cytosol)

8. 3-oxoacyl-[acyl-carrier-protein] synthase (n-C8:0), EC 2.3.1.86
   H+ + Hexanoyl-ACP (n-C6:0ACP) + Malonyl-[acyl-carrier protein] -> 3-Oxooctanoyl-[acyl-carrier protein] + Acyl carrier protein + CO2  (cytosol)
   Genes: WP_014623764.1 or WP_014625761.1

9. 3-oxoacyl-[acyl-carrier-protein] reductase (n-C8:0), EC 2.3.1.86
   3-Oxooctanoyl-[acyl-carrier protein] + H+ + Nicotinamide adenine dinucleotide phosphate - reduced <-> (R)-3-Hydroxyoctanoyl-[acyl-carrier protein] + Nicotinamide adenine dinucleotide phosphate  (cytosol)
   Genes: WP_014624070.1 or WP_014624098.1 or WP_014624132.1 or WP_014624259.1 or WP_014625137.1 or WP_014625338.1

10. 3-hydroxyacyl-[acyl-carrier-protein] dehydratase (n-C8:0), EC 4.2.1.59
   (R)-3-Hydroxyoctanoyl-[acyl-carrier protein] -> H2O + Trans-Oct-2-enoyl-[acyl-carrier protein]  (cytosol)
   Genes: WP_014624922.1

11. Enoyl-[acyl-carrier-protein] reductase (NADH) (n-C8:0), EC 2.3.1.-
   H+ + Nicotinamide adenine dinucleotide - reduced + Trans-Oct-2-enoyl-[acyl-carrier protein] -> Nicotinamide adenine dinucleotide + Octanoyl-ACP (n-C8:0ACP)  (cytosol)

12. 3-oxoacyl-[acyl-carrier-protein] synthase (n-C10:0), EC 2.3.1.86
   H+ + Malonyl-[acyl-carrier protein] + Octanoyl-ACP (n-C8:0ACP) -> 3-Oxodecanoyl-[acyl-carrier protein] + Acyl carrier protein + CO2  (cytosol)
   Genes: WP_014623764.1 or WP_014625761.1

13. 3-oxoacyl-[acyl-carrier-protein] reductase (n-C10:0), EC 2.3.1.86
   3-Oxodecanoyl-[acyl-carrier protein] + H+ + Nicotinamide adenine dinucleotide phosphate - reduced <-> (R)-3-Hydroxydecanoyl-[acyl-carrier protein] + Nicotinamide adenine dinucleotide phosphate  (cytosol)
   Genes: WP_014624070.1 or WP_014624098.1 or WP_014624132.1 or WP_014624259.1 or WP_014625137.1 or WP_014625338.1

14. 3-hydroxyacyl-[acyl-carrier-protein] dehydratase (n-C10:0), EC 4.2.1.59
   (R)-3-Hydroxydecanoyl-[acyl-carrier protein] -> H2O + Trans-Dec-2-enoyl-[acyl-carrier protein]  (cytosol)
   Genes: WP_014624922.1

15. Trans-2-decenoyl-ACP isomerase
   Trans-Dec-2-enoyl-[acyl-carrier protein] <-> Cis-dec-3-enoyl-[acyl-carrier protein] (n-C10:1)  (cytosol)

16. 3-oxoacyl-[acyl-carrier-protein] synthase (n-C12:1), EC 2.3.1.41
   Cis-dec-3-enoyl-[acyl-carrier protein] (n-C10:1) + H+ + Malonyl-[acyl-carrier protein] -> 3-oxo-cis-dodec-5-enoyl-[acyl-carrier protein] + Acyl carrier protein + CO2  (cytosol)
   Genes: WP_014623764.1 or WP_014625761.1

17. 3-oxoacyl-[acyl-carrier-protein] reductase (n-C12:1), EC 1.1.1.100
   3-oxo-cis-dodec-5-enoyl-[acyl-carrier protein] + H+ + Nicotinamide adenine dinucleotide phosphate - reduced -> (R)-3-hydroxy-cis-dodec-5-enoyl-[acyl-carrier protein] + Nicotinamide adenine dinucleotide phosphate  (cytosol)
   Genes: WP_014624070.1 or WP_014624098.1 or WP_014624132.1 or WP_014624259.1 or WP_014625137.1 or WP_014625338.1

18. 3-hydroxyacyl-[acyl-carrier-protein] dehydratase (n-C12:1), EC 4.2.1.61
   (R)-3-hydroxy-cis-dodec-5-enoyl-[acyl-carrier protein] -> H2O + Trans-3-cis-5-dodecenoyl-[acyl-carrier protein]  (cytosol)
   Genes: WP_014624922.1

19. Enoyl-[acyl-carrier-protein] reductase (NADH) (n-C12:1), EC 1.3.1.9
   H+ + Nicotinamide adenine dinucleotide - reduced + Trans-3-cis-5-dodecenoyl-[acyl-carrier protein] -> Cis-dodec-5-enoyl-[acyl-carrier protein] (n-C12:1) + Nicotinamide adenine dinucleotide  (cytosol)

20. 3-oxoacyl-[acyl-carrier-protein] synthase (n-C14:1), EC 2.3.1.41
   Cis-dodec-5-enoyl-[acyl-carrier protein] (n-C12:1) + H+ + Malonyl-[acyl-carrier protein] -> 3-oxo-cis-myristol-7-eoyl-[acyl-carrier protein] + Acyl carrier protein + CO2  (cytosol)
   Genes: WP_014623764.1 or WP_014625761.1

21. 3-oxoacyl-[acyl-carrier-protein] reductase (n-C14:1), EC 1.1.1.100
   3-oxo-cis-myristol-7-eoyl-[acyl-carrier protein] + H+ + Nicotinamide adenine dinucleotide phosphate - reduced -> (R)-3-hydroxy-cis-myristol-7-eoyl-[acyl-carrier protein] + Nicotinamide adenine dinucleotide phosphate  (cytosol)
   Genes: WP_014624070.1 or WP_014624098.1 or WP_014624132.1 or WP_014624259.1 or WP_014625137.1 or WP_014625338.1

22. 3-hydroxyacyl-[acyl-carrier-protein] dehydratase (n-C14:1), EC 4.2.1.61
   (R)-3-hydroxy-cis-myristol-7-eoyl-[acyl-carrier protein] -> H2O + Trans-3-cis-7-myristoleoyl-[acyl-carrier protein]  (cytosol)
   Genes: WP_014624922.1

23. Enoyl-[acyl-carrier-protein] reductase (NADH) (n-C14:1), EC 1.3.1.9
   H+ + Nicotinamide adenine dinucleotide - reduced + Trans-3-cis-7-myristoleoyl-[acyl-carrier protein] -> Nicotinamide adenine dinucleotide + Cis-tetradec-7-enoyl-[acyl-carrier protein] (n-C14:1)  (cytosol)

24. 3-oxoacyl-[acyl-carrier-protein] synthase (n-C16:1), EC 2.3.1.41
   H+ + Malonyl-[acyl-carrier protein] + Cis-tetradec-7-enoyl-[acyl-carrier protein] (n-C14:1) -> 3-oxo-cis-palm-9-eoyl-[acyl-carrier protein] + Acyl carrier protein + CO2  (cytosol)
   Genes: WP_014623764.1 or WP_014625761.1

25. 3-oxoacyl-[acyl-carrier-protein] reductase (n-C16:1), EC 1.1.1.100
   3-oxo-cis-palm-9-eoyl-[acyl-carrier protein] + H+ + Nicotinamide adenine dinucleotide phosphate - reduced -> (R)-3-hydroxy-cis-palm-9-eoyl-[acyl-carrier protein] + Nicotinamide adenine dinucleotide phosphate  (cytosol)
   Genes: WP_014624070.1 or WP_014624098.1 or WP_014624132.1 or WP_014624259.1 or WP_014625137.1 or WP_014625338.1

26. 3-hydroxyacyl-[acyl-carrier-protein] dehydratase (n-C16:1), EC 4.2.1.61
   (R)-3-hydroxy-cis-palm-9-eoyl-[acyl-carrier protein] -> H2O + Trans-3-cis-9-palmitoleoyl-[acyl-carrier protein]  (cytosol)
   Genes: WP_014624922.1

27. Enoyl-[acyl-carrier-protein] reductase (NADH) (n-C16:1), EC 1.3.1.9
   H+ + Nicotinamide adenine dinucleotide - reduced + Trans-3-cis-9-palmitoleoyl-[acyl-carrier protein] -> Cis-hexadec-9-enoyl-[acyl-carrier protein] (n-C16:1) + Nicotinamide adenine dinucleotide  (cytosol)

28. 3-oxoacyl-[acyl-carrier-protein] synthase (n-C18:1), EC 2.3.1.179
   H+ + Cis-hexadec-9-enoyl-[acyl-carrier protein] (n-C16:1) + Malonyl-[acyl-carrier protein] -> 3-oxo-cis-vacc-11-enoyl-[acyl-carrier protein] + Acyl carrier protein + CO2  (cytosol)
   Genes: WP_014623764.1 or WP_014625761.1

29. 3-oxoacyl-[acyl-carrier-protein] reductase (n-C18:1), EC 1.1.1.100
   3-oxo-cis-vacc-11-enoyl-[acyl-carrier protein] + H+ + Nicotinamide adenine dinucleotide phosphate - reduced -> (R)-3-hydroxy-cis-vacc-11-enoyl-[acyl-carrier protein] + Nicotinamide adenine dinucleotide phosphate  (cytosol)
   Genes: WP_014624070.1 or WP_014624098.1 or WP_014624132.1 or WP_014624259.1 or WP_014625137.1 or WP_014625338.1

30. 3-hydroxyacyl-[acyl-carrier-protein] dehydratase (n-C18:1), EC 4.2.1.61
   (R)-3-hydroxy-cis-vacc-11-enoyl-[acyl-carrier protein] -> H2O + Trans-3-cis-11-vacceoyl-[acyl-carrier protein]  (cytosol)
   Genes: WP_014624922.1

31. Enoyl-[acyl-carrier-protein] reductase (NADH) (n-C18:1), EC 1.3.1.9
   H+ + Nicotinamide adenine dinucleotide - reduced + Trans-3-cis-11-vacceoyl-[acyl-carrier protein] -> Nicotinamide adenine dinucleotide + Cis-octadec-11-enoyl-[acyl-carrier protein] (n-C18:1)  (cytosol)

32. Acyl-[acyl-carrier-protein] synthetase (n-C14:0), EC 6.2.1.20
   Acyl carrier protein + ATP + Tetradecanoate (n-C14:0) -> AMP + Myristoyl-ACP (n-C14:0ACP) + Diphosphate  (cytosol)
   Genes: WP_014623971.1

33. 3-oxoacyl-[acyl-carrier-protein] synthase (n-C16:0), EC 2.3.1.86
   H+ + Malonyl-[acyl-carrier protein] + Myristoyl-ACP (n-C14:0ACP) -> 3-Oxohexadecanoyl-[acyl-carrier protein] + Acyl carrier protein + CO2  (cytosol)
   Genes: WP_014623764.1 or WP_014625761.1

34. 3-oxoacyl-[acyl-carrier-protein] reductase (n-C16:0), EC 2.3.1.86
   3-Oxohexadecanoyl-[acyl-carrier protein] + H+ + Nicotinamide adenine dinucleotide phosphate - reduced <-> R-3-hydroxypalmitoyl-[acyl-carrier protein] + Nicotinamide adenine dinucleotide phosphate  (cytosol)
   Genes: WP_014624070.1 or WP_014624098.1 or WP_014624132.1 or WP_014624259.1 or WP_014625137.1 or WP_014625338.1

35. 3-hydroxyacyl-[acyl-carrier-protein] dehydratase (n-C16:0), EC 4.2.1.59
   R-3-hydroxypalmitoyl-[acyl-carrier protein] -> H2O + Trans-Hexadec-2-enoyl-[acyl-carrier protein]  (cytosol)
   Genes: WP_014624922.1

36. Enoyl-[acyl-carrier-protein] reductase (NADPH) (n-C16:0), EC 1.3.1.10
   H+ + Nicotinamide adenine dinucleotide phosphate - reduced + Trans-Hexadec-2-enoyl-[acyl-carrier protein] -> Nicotinamide adenine dinucleotide phosphate + Palmitoyl-ACP (n-C16:0ACP)  (cytosol)

37. 3-oxoacyl-[acyl-carrier-protein] synthase (n-C18:0), EC 2.3.1.41
   H+ + Malonyl-[acyl-carrier protein] + Palmitoyl-ACP (n-C16:0ACP) -> 3-Oxooctadecanoyl-[acyl-carrier protein] + Acyl carrier protein + CO2  (cytosol)
   Genes: WP_014623764.1 or WP_014625761.1

38. 3-oxoacyl-[acyl-carrier-protein] reductase (n-C18:0), EC 1.1.1.100
   3-Oxooctadecanoyl-[acyl-carrier protein] + H+ + Nicotinamide adenine dinucleotide phosphate - reduced <-> (R)-3-Hydroxyoctadecanoyl-[acyl-carrier protein] + Nicotinamide adenine dinucleotide phosphate  (cytosol)
   Genes: WP_014624070.1 or WP_014624098.1 or WP_014624132.1 or WP_014624259.1 or WP_014625137.1 or WP_014625338.1

39. 3-hydroxyacyl-[acyl-carrier-protein] dehydratase (n-C18:0), EC 4.2.1.61
   (R)-3-Hydroxyoctadecanoyl-[acyl-carrier protein] -> H2O + Trans-octadec-2-enoyl-[acyl-carrier protein]  (cytosol)
   Genes: WP_014624922.1

40. Enoyl-[acyl-carrier-protein] reductase (NADH) (n-C18:0), EC 1.3.1.9
   H+ + Nicotinamide adenine dinucleotide - reduced + Trans-octadec-2-enoyl-[acyl-carrier protein] -> Nicotinamide adenine dinucleotide + Octadecanoyl-ACP (n-C18:0ACP)  (cytosol)

41. Acyl-[acyl-carrier-protein] synthetase  (n-C14:1), EC 6.2.1.20
   Acyl carrier protein + ATP + Tetradecenoate (n-C14:1) -> AMP + Diphosphate + Cis-tetradec-7-enoyl-[acyl-carrier protein] (n-C14:1)  (cytosol)
   Genes: WP_014623971.1

42. Acyl-[acyl-carrier-protein] synthetase  (n-C16:0), EC 6.2.1.20
   Acyl carrier protein + ATP + Hexadecanoate (n-C16:0) -> AMP + Palmitoyl-ACP (n-C16:0ACP) + Diphosphate  (cytosol)
   Genes: WP_014623971.1

43. Acyl-[acyl-carrier-protein] synthetase  (n-C16:1)
   Acyl carrier protein + ATP + Hexadecenoate (n-C16:1) -> AMP + Cis-hexadec-9-enoyl-[acyl-carrier protein] (n-C16:1) + Diphosphate  (cytosol)
   Genes: WP_014623971.1

44. Acyl-[acyl-carrier-protein] synthetase  (n-C18:1)
   Acyl carrier protein + ATP + Octadecenoate (n-C18:1) -> AMP + Cis-octadec-11-enoyl-[acyl-carrier protein] (n-C18:1) + Diphosphate  (cytosol)
   Genes: WP_014623971.1

45. Acyl-[acyl-carrier-protein] synthetase  (n-C18:0), EC 6.2.1.20
   Acyl carrier protein + ATP + Octadecanoate (n-C18:0) -> AMP + Octadecanoyl-ACP (n-C18:0ACP) + Diphosphate  (cytosol)
   Genes: WP_014623971.1

46. Acyl-[acyl-carrier-protein] synthetase  (n-C12:0), EC 6.2.1.
   Acyl carrier protein + ATP + Dodecanoate (n-C12:0) -> AMP + Dodecanoyl-ACP (n-C12:0ACP) + Diphosphate  (cytosol)
   Genes: WP_014623971.1

47. 3-oxoacyl-[acyl-carrier-protein] synthase (n-C14:0), EC 2.3.1.86
   Dodecanoyl-ACP (n-C12:0ACP) + H+ + Malonyl-[acyl-carrier protein] -> 3-Oxotetradecanoyl-[acyl-carrier protein] + Acyl carrier protein + CO2  (cytosol)
   Genes: WP_014623764.1 or WP_014625761.1

48. 3-oxoacyl-[acyl-carrier-protein] reductase (n-C14:0), EC 2.3.1.86
   3-Oxotetradecanoyl-[acyl-carrier protein] + H+ + Nicotinamide adenine dinucleotide phosphate - reduced <-> (R)-3-Hydroxytetradecanoyl-[acyl-carrier protein] + Nicotinamide adenine dinucleotide phosphate  (cytosol)
   Genes: WP_014624070.1 or WP_014624098.1 or WP_014624132.1 or WP_014624259.1 or WP_014625137.1 or WP_014625338.1

49. 3-hydroxyacyl-[acyl-carrier-protein] dehydratase (n-C14:0), EC 4.2.1.59
   (R)-3-Hydroxytetradecanoyl-[acyl-carrier protein] -> H2O + Trans-Tetradec-2-enoyl-[acyl-carrier protein]  (cytosol)
   Genes: WP_014624922.1

50. Enoyl-[acyl-carrier-protein] reductase (NADH) (n-C14:0), EC 2.3.1.-
   H+ + Nicotinamide adenine dinucleotide - reduced + Trans-Tetradec-2-enoyl-[acyl-carrier protein] -> Myristoyl-ACP (n-C14:0ACP) + Nicotinamide adenine dinucleotide  (cytosol)

51. Acyl-[acyl-carrier-protein] synthetase  (n-C10:0), EC 6.2.1.20
   Acyl carrier protein + ATP + Decanoate (n-C10:0) -> AMP + Decanoyl-ACP (n-C10:0ACP) + Diphosphate  (cytosol)
   Genes: WP_014623971.1

52. 3-oxoacyl-[acyl-carrier-protein] synthase (n-C12:0), EC 2.3.1.86
   Decanoyl-ACP (n-C10:0ACP) + H+ + Malonyl-[acyl-carrier protein] -> 3-Oxododecanoyl-[acyl-carrier protein] + Acyl carrier protein + CO2  (cytosol)
   Genes: WP_014623764.1 or WP_014625761.1

53. 3-oxoacyl-[acyl-carrier-protein] reductase (n-C12:0), EC 2.3.1.86
   3-Oxododecanoyl-[acyl-carrier protein] + H+ + Nicotinamide adenine dinucleotide phosphate - reduced <-> (R)-3-Hydroxydodecanoyl-[acyl-carrier protein] + Nicotinamide adenine dinucleotide phosphate  (cytosol)
   Genes: WP_014624070.1 or WP_014624098.1 or WP_014624132.1 or WP_014624259.1 or WP_014625137.1 or WP_014625338.1

54. 3-hydroxyacyl-[acyl-carrier-protein] dehydratase (n-C12:0), EC 4.2.1.59
   (R)-3-Hydroxydodecanoyl-[acyl-carrier protein] -> H2O + Trans-Dodec-2-enoyl-[acyl-carrier protein]  (cytosol)
   Genes: WP_014624922.1

55. Enoyl-[acyl-carrier-protein] reductase (NADH) (n-C12:0), EC 2.3.1.-
   H+ + Nicotinamide adenine dinucleotide - reduced + Trans-Dodec-2-enoyl-[acyl-carrier protein] -> Dodecanoyl-ACP (n-C12:0ACP) + Nicotinamide adenine dinucleotide  (cytosol)

56. Acyl-[acyl-carrier-protein] synthetase  (n-C8:0), EC 6.2.1.
   Acyl carrier protein + ATP + Octanoate (n-C8:0) -> AMP + Octanoyl-ACP (n-C8:0ACP) + Diphosphate  (cytosol)
   Genes: WP_014623971.1

57. Enoyl-[acyl-carrier-protein] reductase (NADPH) (n-C8:0), EC 2.3.1.86
   H+ + Nicotinamide adenine dinucleotide phosphate - reduced + Trans-Oct-2-enoyl-[acyl-carrier protein] -> Nicotinamide adenine dinucleotide phosphate + Octanoyl-ACP (n-C8:0ACP)  (cytosol)

58. D-alanine-D-alanine ligase (reversible), EC 6.3.2.4
   2 D-Alanine + ATP <-> ADP + D-Alanyl-D-alanine + H+ + Phosphate  (cytosol)
   Genes: WP_014624567.1 or WP_014625413.1 or WP_041624148.1

59. UDP-N-acetylmuramoyl-L-alanyl-D-glutamyl-meso-2,6-diaminopimeloyl-D-alanyl-D-alanine synthetase, EC 6.3.2.10
   D-Alanyl-D-alanine + ATP + UDP-N-acetylmuramoyl-L-alanyl-D-gamma-glutamyl-meso-2,6-diaminopimelate -> ADP + H+ + Phosphate + UDP-N-acetylmuramoyl-L-alanyl-D-glutamyl-meso-2,6-diaminopimeloyl-D-alanyl-D-alanine  (cytosol)
   Genes: WP_014624564.1

60. Phospho-N-acetylmuramoyl-pentapeptide-transferase (meso-2,6-diaminopimelate), EC 2.7.8.13
   Undecaprenyl phosphate + UDP-N-acetylmuramoyl-L-alanyl-D-glutamyl-meso-2,6-diaminopimeloyl-D-alanyl-D-alanine -> Undecaprenyl-diphospho-N-acetylmuramoyl-L-alanyl-D-glutamyl-meso-2,6-diaminopimeloyl-D-alanyl-D-alanine + UMP  (cytosol)
   Genes: WP_014624565.1

61. UDP-N-acetylglucosamine-N-acetylmuramyl-(pentapeptide)pyrophosphoryl-undecaprenol N-acetylglucosamine transferase, EC 2.4.1.227
   UDP-N-acetyl-D-glucosamine + Undecaprenyl-diphospho-N-acetylmuramoyl-L-alanyl-D-glutamyl-meso-2,6-diaminopimeloyl-D-alanyl-D-alanine -> H+ + Undecaprenyl-diphospho-N-acetylmuramoyl-(N-acetylglucosamine)-L-ala-D-glu-meso-2,6-diaminopimeloyl-D-ala-D-ala + UDP  (cytosol)
   Genes: WP_014624092.1 or WP_014624226.1

62. Fatty-acid-CoA ligase (decanoate transport via vectoral Co-A coupling)
   ATP [cytosol] + Coenzyme A [cytosol] + Decanoate (n-C10:0) [periplasm] + H+ [periplasm] -> AMP [cytosol] + Decanoyl-CoA (n-C10:0CoA) [cytosol] + H+ [cytosol] + Diphosphate [cytosol]
   Genes: WP_014623971.1

63. Fatty-acid-CoA thioesterase (decanoate), EC 3.1.2.2
   Decanoyl-CoA (n-C10:0CoA) + H2O -> Coenzyme A + Decanoate (n-C10:0) + H+  (cytosol)

64. Fatty-acid-CoA ligase (dodecanoate transport via vectoral Co-A coupling)
   ATP [cytosol] + Coenzyme A [cytosol] + Dodecanoate (n-C12:0) [periplasm] + H+ [periplasm] -> AMP [cytosol] + Dodecanoyl-CoA (n-C12:0CoA) [cytosol] + H+ [cytosol] + Diphosphate [cytosol]
   Genes: WP_014623971.1

65. Fatty-acid-CoA thioesterase (dodecanoate), EC 3.1.2.2
   Dodecanoyl-CoA (n-C12:0CoA) + H2O -> Coenzyme A + Dodecanoate (n-C12:0) + H+  (cytosol)

66. Fatty-acid-CoA ligase (tetradecanoate transport via vectoral Co-A coupling)
   ATP [cytosol] + Coenzyme A [cytosol] + H+ [periplasm] + Tetradecanoate (n-C14:0) [periplasm] -> AMP [cytosol] + H+ [cytosol] + Diphosphate [cytosol] + Tetradecanoyl-CoA (n-C14:0CoA) [cytosol]
   Genes: WP_014623971.1

67. Fatty-acid-CoA thioesterase (tetradecanoate), EC 3.1.2.2
   H2O + Tetradecanoyl-CoA (n-C14:0CoA) -> Coenzyme A + H+ + Tetradecanoate (n-C14:0)  (cytosol)

68. Fatty-acid-CoA ligase (tetradecenoate transport via vectoral Co-A coupling)
   ATP [cytosol] + Coenzyme A [cytosol] + H+ [periplasm] + Tetradecenoate (n-C14:1) [periplasm] -> AMP [cytosol] + H+ [cytosol] + Diphosphate [cytosol] + Tetradecenoyl-CoA (n-C14:1CoA) [cytosol]
   Genes: WP_014623971.1

69. Fatty-acid-CoA thioesterase (tetradecenoate)
   H2O + Tetradecenoyl-CoA (n-C14:1CoA) -> Coenzyme A + H+ + Tetradecenoate (n-C14:1)  (cytosol)

70. Fatty-acid-CoA ligase (hexadecanoate transport via vectoral Co-A coupling)
   ATP [cytosol] + Coenzyme A [cytosol] + H+ [periplasm] + Hexadecanoate (n-C16:0) [periplasm] -> AMP [cytosol] + H+ [cytosol] + Palmitoyl-CoA (n-C16:0CoA) [cytosol] + Diphosphate [cytosol]
   Genes: WP_014623971.1

71. Fatty-acid-CoA thioesterase (hexadecanoate), EC 3.1.2.22
   H2O + Palmitoyl-CoA (n-C16:0CoA) -> Coenzyme A + H+ + Hexadecanoate (n-C16:0)  (cytosol)

72. Fatty-acid-CoA ligase (hexadecenoate transport via vectoral Co-A coupling)
   ATP [cytosol] + Coenzyme A [cytosol] + H+ [periplasm] + Hexadecenoate (n-C16:1) [periplasm] -> AMP [cytosol] + H+ [cytosol] + Hexadecenoyl-CoA (n-C16:1CoA) [cytosol] + Diphosphate [cytosol]
   Genes: WP_014623971.1

73. Fatty-acid-CoA thioesterase (hexadecenoate)
   H2O + Hexadecenoyl-CoA (n-C16:1CoA) -> Coenzyme A + H+ + Hexadecenoate (n-C16:1)  (cytosol)

74. Fatty-acid-CoA ligase (octadecanoate transport via vectoral Co-A coupling)
   ATP [cytosol] + Coenzyme A [cytosol] + H+ [periplasm] + Octadecanoate (n-C18:0) [periplasm] -> AMP [cytosol] + H+ [cytosol] + Diphosphate [cytosol] + Stearoyl-CoA (n-C18:0CoA) [cytosol]
   Genes: WP_014623971.1

75. Fatty-acid-CoA thioesterase (octadecanoate), EC 3.1.2.2
   H2O + Stearoyl-CoA (n-C18:0CoA) -> Coenzyme A + H+ + Octadecanoate (n-C18:0)  (cytosol)

76. Fatty-acid-CoA ligase (octadecenoate transport via vectoral Co-A coupling)
   ATP [cytosol] + Coenzyme A [cytosol] + H+ [periplasm] + Octadecenoate (n-C18:1) [periplasm] -> AMP [cytosol] + H+ [cytosol] + Octadecenoyl-CoA (n-C18:1CoA) [cytosol] + Diphosphate [cytosol]
   Genes: WP_014623971.1

77. Fatty-acid-CoA thioesterase (octadecenoate)
   H2O + Octadecenoyl-CoA (n-C18:1CoA) -> Coenzyme A + H+ + Octadecenoate (n-C18:1)  (cytosol)

78. Fatty-acid-CoA ligase (hexanoate transport via vectoral Co-A coupling)
   ATP [cytosol] + Coenzyme A [cytosol] + H+ [periplasm] + Hexanoate (n-C6:0) [periplasm] -> AMP [cytosol] + H+ [cytosol] + Hexanoyl-CoA (n-C6:0CoA) [cytosol] + Diphosphate [cytosol]
   Genes: WP_014623971.1

79. Fatty-acid-CoA thioesterase (hexanoate)
   H2O + Hexanoyl-CoA (n-C6:0CoA) -> Coenzyme A + H+ + Hexanoate (n-C6:0)  (cytosol)

80. Fatty-acid-CoA ligase (octanoate transport via vectoral Co-A coupling)
   ATP [cytosol] + Coenzyme A [cytosol] + H+ [periplasm] + Octanoate (n-C8:0) [periplasm] -> AMP [cytosol] + H+ [cytosol] + Octanoyl-CoA (n-C8:0CoA) [cytosol] + Diphosphate [cytosol]
   Genes: WP_014623971.1

81. Fatty-acid-CoA thioesterase (octanoate)
   H2O + Octanoyl-CoA (n-C8:0CoA) -> Coenzyme A + H+ + Octanoate (n-C8:0)  (cytosol)

82. UTP-glucose-1-phosphate uridylyltransferase (irreversible), EC 2.7.7.9
   D-Glucose 1-phosphate + H+ + UTP -> Diphosphate + UDPglucose  (cytosol)
   Genes: WP_014623782.1

83. UDPglucose 6-dehydrogenase, EC 1.1.1.22
   H2O + 2 Nicotinamide adenine dinucleotide + UDPglucose -> 3 H+ + 2 Nicotinamide adenine dinucleotide - reduced + UDP-D-glucuronate  (cytosol)
   Genes: WP_014623707.1

84. Glutamine-fructose-6-phosphate transaminase, EC 2.6.1.16
   D-Fructose 6-phosphate + L-Glutamine -> D-Glucosamine 6-phosphate + L-Glutamate  (cytosol)
   Genes: WP_014623864.1

85. Phosphoglucosamine mutase, EC 5.4.2.10
   D-Glucosamine 1-phosphate <-> D-Glucosamine 6-phosphate  (cytosol)
   Genes: WP_014624461.1

86. Glutamate racemase, EC 5.1.1.3
   D-Glutamate <-> L-Glutamate  (cytosol)
   Genes: WP_014625364.1

87. Murein D,D-carboxypeptidase (murein5px4p) (periplasm), EC 3.4.16.4
   H2O + Two disacharide linked murein units, pentapeptide crosslinked tetrapeptide (A2pm->D-ala) (middle of chain) -> D-Alanine + Two disacharide linked murein units, tetrapeptide corsslinked tetrapeptide (A2pm->D-ala) (middle of chain)  (extracellular space)
   Genes: WP_014625436.1

88. Murein D,D-carboxypeptidase (murein5px4px4p) (periplasm), EC 3.4.16.4
   H2O + Three disacharide linked murein units (pentapeptide crosslinked tetrapeptide (A2pm->D-ala) tetrapeptide corsslinked tetrapeptide (A2pm->D-ala)) (middle of chain) -> D-Alanine + Three disacharide linked murein units (tetrapeptide crosslinked tetrapeptide (A2pm->D-ala) & tetrapeptide corsslinked tetrapeptide (A2pm->D-ala)) (middle of chain)  (extracellular space)
   Genes: WP_014625436.1

89. Murein D,D-carboxypeptidase (murein5p5p) (periplasm), EC 3.4.16.4
   H2O + Two linked disacharide pentapeptide murein units (uncrosslinked, middle of chain) -> D-Alanine + Two linked disacharide pentapeptide and tetrapeptide murein units (uncrosslinked, middle of chain)  (extracellular space)
   Genes: WP_014625436.1

90. Murein D,D-carboxypeptidase (murein5p4p) (periplasm), EC 3.4.16.4
   H2O + Two linked disacharide pentapeptide and tetrapeptide murein units (uncrosslinked, middle of chain) -> D-Alanine + Two linked disacharide tetrapeptide murein units (uncrosslinked, middle of chain)  (extracellular space)
   Genes: WP_014625436.1

91. Murein D,D-carboxypeptidase (murein5p3p) (periplasm), EC 3.4.16.4
   H2O + Two linked disacharide pentapeptide and tripeptide murein units (uncrosslinked, middle of chain) -> D-Alanine + Two linked disacharide tetrapeptide and tripeptide murein units (uncrosslinked, middle of chain)  (extracellular space)
   Genes: WP_014625436.1

92. Myo-inositol 1-phosphatase, EC 3.1.3.25
   H2O + 1D-myo-Inositol 1-phosphate -> Myo-Inositol + Phosphate  (cytosol)
   Genes: WP_014624328.1

93. UDP-N-acetylglucosamine diphosphorylase, EC 2.7.7.23
   N-Acetyl-D-glucosamine 1-phosphate + H+ + UTP -> Diphosphate + UDP-N-acetyl-D-glucosamine  (cytosol)

94. UDP-N-acetylglucosamine 1-carboxyvinyltransferase, EC 2.5.1.7
   Phosphoenolpyruvate + UDP-N-acetyl-D-glucosamine -> Phosphate + UDP-N-acetyl-3-O-(1-carboxyvinyl)-D-glucosamine  (cytosol)
   Genes: WP_014623744.1

95. UDP-N-acetylenolpyruvoylglucosamine reductase, EC 1.3.1.98
   H+ + Nicotinamide adenine dinucleotide phosphate - reduced + UDP-N-acetyl-3-O-(1-carboxyvinyl)-D-glucosamine -> Nicotinamide adenine dinucleotide phosphate + UDP-N-acetylmuramate  (cytosol)
   Genes: WP_014625452.1

96. UDP-N-acetylmuramoyl-L-alanine synthetase, EC 6.3.2.8
   L-Alanine + ATP + UDP-N-acetylmuramate -> ADP + H+ + Phosphate + UDP-N-acetylmuramoyl-L-alanine  (cytosol)
   Genes: WP_014624870.1

97. UDP-N-acetylmuramoyl-L-alanyl-D-glutamate synthetase, EC 6.3.2.9
   ATP + D-Glutamate + UDP-N-acetylmuramoyl-L-alanine -> ADP + H+ + Phosphate + UDP-N-acetylmuramoyl-L-alanyl-D-glutamate  (cytosol)
   Genes: WP_014624000.1

98. UDP-N-acetylmuramoyl-L-alanyl-D-glutamyl-meso-2,6-diaminopimelate synthetase, EC 6.3.2.13
   Meso-2,6-Diaminoheptanedioate + ATP + UDP-N-acetylmuramoyl-L-alanyl-D-glutamate -> ADP + H+ + Phosphate + UDP-N-acetylmuramoyl-L-alanyl-D-gamma-glutamyl-meso-2,6-diaminopimelate  (cytosol)
   Genes: WP_041624089.1

99. Undecaprenyl-diphosphatase
   H2O + Undecaprenyl diphosphate -> H+ + Phosphate + Undecaprenyl phosphate  (cytosol)
   Genes: WP_014625442.1

100. GDP-mannose phyrophosphatase, EC 3.6.1.21
   GDP-D-mannose + H2O -> GMP + 2 H+ + D-Mannose 1-phosphate  (cytosol)

101. Mannose-1-phosphate guanylyltransferase (GDP), EC 2.7.7.22
   GDP + H+ + D-Mannose 1-phosphate -> GDP-D-mannose + Phosphate  (cytosol)
   Genes: WP_014623854.1

Subsystem: Cell Envelope Biosynthesis